Organism: Hyunsoonleella jejuensis. Proteins placed by automatic annotation (unreviewed entries).

Sub-pathway: glutathione from L-cysteine and L-glutamate
Step 2 of 2: glutathione synthase (EC 6.3.2.3). Genes: gshB (SAMN05421824_1790, A0A1H9GG09)
  gamma-L-glutamyl-L-cysteine + glycine + ATP = glutathione + ADP + phosphate + H(+) [RHEA:13557]

Pathway: glutathione biosynthesis (sulfur metabolism) in Hyunsoonleella jejuensis.
